Organism: Capsicum annuum
Source: MapMan bin assignment (PLAZA 5.0)

Genes assigned to this bin (1):
- CAN.G405.6

MapMan bin: Protein translocation > peroxisome > importomer translocation system > receptor export system > Pex1-Pex6 subcomplex > component Pex1
Identifier: 23.4.1.5.1.1
Parent bin: Protein translocation > peroxisome > importomer translocation system > receptor export system > Pex1-Pex6 subcomplex
